Parabacteroides goldsteinii BFG-241

Carbohydrate-active enzymes of this genome, by CAZy family (locus or protein name [GenBank protein]).
Taxonomy ID: 328812
Lineage: cellular organisms; Bacteria; Pseudomonadati; FCB group; Bacteroidota/Chlorobiota group; Bacteroidota; Bacteroidia; Bacteroidales; Tannerellaceae; Parabacteroides
Glycoside Hydrolases (GH) in 214 proteins; GlycosylTransferases (GT) in 103 proteins; Polysaccharide Lyases (PL) in 8 proteins; Carbohydrate Esterases (CE) in 7 proteins; Carbohydrate-Binding Modules (CBM) in 32 proteins

GH2 (20): K6V26_02555 [UBD75266.1]; K6V26_21950 [UBD73772.1]; K6V26_06860 [UBD76048.1]; K6V26_05155 [UBD75733.1]; K6V26_16055 [UBD72689.1]; K6V26_12225 [UBD77039.1]; K6V26_17140 [UBD72894.1]; K6V26_17200 [UBD72905.1]; K6V26_21825 [UBD73748.1]; K6V26_18635 [UBD73162.1]; K6V26_15345 [UBD77617.1]; K6V26_06820 [UBD76040.1]; K6V26_23680 [UBD74090.1]; K6V26_14615 [UBD77483.1]; K6V26_14325 [UBD77428.1]; K6V26_06760 [UBD76028.1]; K6V26_03390 [UBD75413.1]; K6V26_04465 [UBD75608.1]; K6V26_06745 [UBD76025.1]; K6V26_18075 [UBD73058.1]
GH2+CBM32 (1): K6V26_24845 [UBD74305.1]
GH3 (8): K6V26_06800 [UBD76036.1]; K6V26_23040 [UBD73976.1]; K6V26_23685 [UBD74091.1]; K6V26_23030 [UBD73974.1]; K6V26_17135 [UBD72893.1]; K6V26_04405 [UBD75596.1]; K6V26_27705 [UBD74837.1]; K6V26_22300 [UBD73837.1]
GH5 (1): K6V26_23035 [UBD73975.1]
GH13 (4): K6V26_08320 (PulA) [UBD76314.1]; K6V26_03310 [UBD75397.1]; K6V26_08315 [UBD76313.1]; K6V26_16920 [UBD72855.1]
GH16 (3): K6V26_24000 [UBD74151.1]; K6V26_17970 [UBD73040.1]; K6V26_18625 [UBD73160.1]
GH20 (15): K6V26_26165 [UBD74554.1]; K6V26_08460 [UBD76337.1]; K6V26_26440 [UBD74606.1]; K6V26_26300 [UBD74580.1]; K6V26_21800 [UBD73743.1]; K6V26_10970 [UBD76798.1]; K6V26_26560 [UBD74628.1]; K6V26_20715 [UBD73543.1]; K6V26_20455 [UBD73501.1]; K6V26_21625 [UBD73710.1]; K6V26_10620 [UBD76731.1]; K6V26_12220 [UBD77038.1]; K6V26_08450 [UBD77695.1]; K6V26_22100 [UBD73799.1]; K6V26_09700 [UBD76561.1]
GH23 (2): K6V26_09660 [UBD76553.1]; K6V26_12195 [UBD77033.1]
GH23+CBM50+CBM50 (1): K6V26_25795 [UBD74486.1]
GH24 (3): K6V26_03685 [UBD75463.1]; K6V26_05010 [UBD75706.1]; K6V26_01965 (fragment) [UBD77633.1]
GH29 (8): K6V26_22645 [UBD73903.1]; K6V26_18705 [UBD73175.1]; K6V26_24270 [UBD74199.1]; K6V26_20575 [UBD73520.1]; K6V26_26295 [UBD74579.1]; K6V26_06795 [UBD76035.1]; K6V26_19450 [UBD73307.1]; α-1,2/1,3/1,4-L-fucosidase (PgoldGH29C; K6V26_18445) [UBD73128.1]
GH30 (3): K6V26_16840 [UBD72839.1]; K6V26_22895 [UBD73949.1]; K6V26_19345 [UBD73288.1]
GH31 (4): K6V26_06755 [UBD76027.1]; K6V26_23670 [UBD74088.1]; K6V26_23990 [UBD74149.1]; K6V26_23675 [UBD74089.1]
GH31+CBM32 (1): K6V26_08940 [UBD76425.1]
GH32 (1): K6V26_25300 [UBD74391.1]
GH35 (1): K6V26_21935 [UBD73769.1]
GH35+CBM32 (1): K6V26_14035 [UBD77373.1]
GH36 (5): K6V26_23255 [UBD74017.1]; K6V26_23270 [UBD74020.1]; K6V26_21820 [UBD73747.1]; K6V26_23250 [UBD74016.1]; K6V26_09745 [UBD76569.1]
GH42 (1): K6V26_15840 [UBD72651.1]
GH43 (4): K6V26_22990 [UBD73966.1]; K6V26_17145 [UBD72895.1]; K6V26_22855 [UBD73941.1]; K6V26_15845 [UBD72652.1]
GH43+CBM6 (2): K6V26_17185 [UBD77765.1]; K6V26_15610 [UBD72609.1]
GH43+CBM91 (1): K6V26_17210 [UBD72906.1]
GH51 (2): K6V26_04780 [UBD75664.1]; K6V26_10975 [UBD76799.1]
GH57 (1): K6V26_00965 [UBD74983.1]
GH73 (13): K6V26_04180 [UBD75556.1]; K6V26_10490 [UBD76708.1]; K6V26_11885 [UBD76973.1]; K6V26_25150 [UBD74362.1]; K6V26_07975 [UBD76249.1]; K6V26_23760 [UBD74105.1]; K6V26_14240 [UBD77413.1]; K6V26_07205 [UBD76107.1]; K6V26_16945 [UBD72860.1]; K6V26_17855 [UBD73021.1]; K6V26_17025 [UBD72875.1]; K6V26_11335 [UBD76870.1]; K6V26_13145 [UBD77214.1]
GH73+CBM50 (1): K6V26_01225 [UBD75026.1]
GH73+CBM50+CBM50 (1): K6V26_01725 (fragment) [UBD75112.1]
GH74 (1): K6V26_23630 [UBD74082.1]
GH76 (2): K6V26_20270 [UBD73464.1]; K6V26_22020 [UBD73785.1]
GH78 (6): K6V26_16230 [UBD72723.1]; K6V26_22975 [UBD73963.1]; K6V26_11090 [UBD76821.1]; K6V26_20060 [UBD73423.1]; K6V26_15455 [UBD72583.1]; K6V26_22970 [UBD73962.1]
GH84 (1): K6V26_08530 [UBD76350.1]
GH88 (5): K6V26_20580 [UBD73521.1]; K6V26_19875 [UBD73387.1]; K6V26_17975 [UBD73041.1]; K6V26_05150 [UBD75732.1]; K6V26_26715 [UBD74651.1]
GH89 (4): K6V26_12935 [UBD77174.1]; K6V26_23995 [UBD74150.1]; K6V26_06825 [UBD76041.1]; K6V26_27170 [UBD74735.1]
GH92 (16): K6V26_17150 [UBD72896.1]; K6V26_22905 [UBD77815.1]; K6V26_12005 [UBD76997.1]; K6V26_22015 [UBD73784.1]; K6V26_12020 [UBD77000.1]; K6V26_10615 [UBD76730.1]; K6V26_13740 [UBD77320.1]; K6V26_13730 [UBD77318.1]; K6V26_28100 [UBD74905.1]; K6V26_20530 [UBD73516.1]; K6V26_06605 [UBD75998.1]; K6V26_16815 [UBD72834.1]; K6V26_23410 [UBD74043.1]; K6V26_12000 [UBD76996.1]; K6V26_05125 [UBD75727.1]; K6V26_13735 [UBD77319.1]
GH95 (6): K6V26_06790 [UBD76034.1]; K6V26_19445 [UBD73306.1]; K6V26_21940 [UBD73770.1]; K6V26_06765 [UBD76029.1]; K6V26_24115 [UBD74172.1]; K6V26_26685 [UBD74645.1]
GH97 (4): K6V26_17070 [UBD72883.1]; K6V26_02400 [UBD75237.1]; K6V26_06305 [UBD75944.1]; K6V26_03315 [UBD75398.1]
GH101 (2): K6V26_24130 (fragment) [UBD74174.1]; K6V26_24135 (fragment) [UBD74175.1]
GH105 (5): K6V26_15870 [UBD72657.1]; K6V26_24215 [UBD77828.1]; K6V26_19465 [UBD73310.1]; K6V26_04425 [UBD75600.1]; K6V26_24225 [UBD74191.1]
GH106 (10): K6V26_22400 [UBD73856.1]; K6V26_16225 [UBD72722.1]; K6V26_17110 [UBD72889.1]; K6V26_22700 [UBD73911.1]; K6V26_11195 [UBD76842.1]; K6V26_22690 [UBD73909.1]; K6V26_22960 [UBD73960.1]; K6V26_15450 (fragment) [UBD77754.1]; K6V26_22980 [UBD73964.1]; K6V26_16375 [UBD72752.1]
GH108 (1): K6V26_20935 [UBD73586.1]
GH109 (3): K6V26_11675 [UBD76934.1]; K6V26_13020 [UBD77191.1]; K6V26_26240 [UBD74569.1]
GH110 (3): K6V26_25395 [UBD74410.1]; K6V26_19535 [UBD73323.1]; K6V26_21450 [UBD73684.1]
GH111 (1): K6V26_26290 [UBD74578.1]
GH116 (1): K6V26_22390 [UBD73854.1]
GH117 (1): K6V26_17060 [UBD72881.1]
GH120 (1): K6V26_17190 [UBD72903.1]
GH123 (3): K6V26_26660 [UBD74641.1]; K6V26_16750 [UBD72823.1]; K6V26_18670 [UBD73168.1]
GH125 (1): K6V26_20275 [UBD73465.1]
GH130 (1): K6V26_11690 [UBD76935.1]
GH133 (1): K6V26_00955 [UBD74981.1]
GH136 (2): K6V26_02235 [UBD77636.1]; K6V26_22755 [UBD73922.1]
GH139 (1): K6V26_19460 (fragment) [UBD73309.1]
GH141 (1): K6V26_18225 [UBD73087.1]
GH154 (3): K6V26_19880 [UBD73388.1]; K6V26_26720 [UBD74652.1]; K6V26_19470 [UBD73311.1]
GH163 (1): K6V26_07640 [UBD76190.1]
GH171 (1): K6V26_17700 [UBD72995.1]
GH177 (2): K6V26_20570 [UBD73519.1]; K6V26_16045 [UBD72687.1]
GHnc (6): K6V26_20460 [UBD73502.1]; K6V26_18645 [UBD73164.1]; K6V26_20420 [UBD73494.1]; K6V26_09525 [UBD76530.1]; K6V26_16420 [UBD72760.1]; K6V26_04785 [UBD77662.1]
GT1 (2): K6V26_17370 [UBD72937.1]; K6V26_21390 [UBD73673.1]
GT2 (33): K6V26_13580 [UBD77295.1]; K6V26_04085 [UBD75540.1]; K6V26_18000 [UBD73046.1]; K6V26_11045 [UBD76812.1]; K6V26_11040 [UBD76811.1]; K6V26_12485 [UBD77088.1]; K6V26_05545 [UBD75807.1]; K6V26_18010 [UBD73048.1]; K6V26_00700 [UBD72483.1]; K6V26_11975 (fragment) [UBD76991.1]; K6V26_21130 [UBD73623.1]; K6V26_13575 [UBD77294.1]; K6V26_11205 [UBD76844.1]; K6V26_11020 [UBD76807.1]; K6V26_07330 [UBD76131.1]; K6V26_13185 [UBD77222.1]; K6V26_11400 [UBD76882.1]; K6V26_21105 [UBD73618.1]; K6V26_09410 [UBD76508.1]; K6V26_05405 [UBD75780.1]; K6V26_00715 [UBD72486.1]; K6V26_07290 [UBD76123.1]; K6V26_07990 [UBD76252.1]; K6V26_11005 [UBD76804.1]; K6V26_07870 [UBD76230.1]; K6V26_07180 [UBD76103.1]; K6V26_10550 [UBD76719.1]; K6V26_00830 [UBD74958.1]; K6V26_27300 [UBD74761.1]; K6V26_10565 [UBD76722.1]; K6V26_27980 [UBD74882.1]; K6V26_21295 [UBD73655.1]; K6V26_11965 [UBD76989.1]
GT2+GT10 (1): K6V26_27280 [UBD74757.1]
GT3 (1): K6V26_02045 [UBD75168.1]
GT4 (32): K6V26_09440 [UBD76514.1]; K6V26_04095 [UBD75542.1]; K6V26_13570 [UBD77293.1]; K6V26_07185 [UBD76104.1]; K6V26_10545 [UBD76718.1]; K6V26_00725 [UBD72488.1]; K6V26_07985 [UBD76251.1]; K6V26_11405 [UBD76883.1]; K6V26_11010 [UBD76805.1]; K6V26_20340 [UBD73478.1]; K6V26_11940 [UBD76984.1]; K6V26_04035 [UBD75530.1]; K6V26_05370 [UBD75773.1]; K6V26_00695 [UBD72482.1]; K6V26_11390 [UBD76880.1]; K6V26_13565 [UBD77292.1]; K6V26_13175 [UBD77220.1]; K6V26_07340 [UBD76133.1]; K6V26_21140 [UBD73625.1]; K6V26_10605 [UBD76728.1]; K6V26_09445 [UBD76515.1]; K6V26_05375 [UBD75774.1]; K6V26_11360 [UBD76875.1]; K6V26_09430 [UBD76512.1]; K6V26_11375 [UBD76877.1]; K6V26_00705 [UBD72484.1]; K6V26_04020 [UBD75529.1]; K6V26_00960 [UBD74982.1]; K6V26_07325 [UBD76130.1]; K6V26_13560 [UBD77291.1]; K6V26_21160 [UBD73629.1]; K6V26_07280 [UBD76121.1]
GT5 (1): K6V26_00975 (fragment) [UBD74984.1]
GT6 (1): K6V26_07350 [UBD76135.1]
GT9 (1): K6V26_21335 [UBD73662.1]
GT10 (1): K6V26_07250 (fragment) [UBD76116.1]
GT11 (1): K6V26_07345 [UBD76134.1]
GT14 (1): K6V26_18005 [UBD73047.1]
GT19 (1): K6V26_25765 (LpxB) [UBD74481.1]
GT25 (2): K6V26_07300 [UBD76125.1]; K6V26_07315 [UBD76128.1]
GT26 (1): K6V26_13165 [UBD77218.1]
GT27 (1): K6V26_18015 [UBD73049.1]
GT28 (1): K6V26_25440 (MurG) [UBD74419.1]
GT30 (1): K6V26_28075 [UBD74900.1]
GT32 (1): K6V26_21315 [UBD73658.1]
GT35 (1): K6V26_02040 (GlgP) [UBD75167.1]
GT51 (3): K6V26_06260 (MtgA) [UBD75935.1]; K6V26_06370 [UBD75955.1]; K6V26_12045 (PbpC) [UBD77726.1]
GT119 (2): K6V26_14985 (RodA) [UBD77553.1]; K6V26_25435 [UBD74418.1]
GT122 (2): K6V26_04045 [UBD75532.1]; K6V26_10600 [UBD76727.1]
GTnc (11): K6V26_10590 [UBD76725.1]; K6V26_07235 [UBD76113.1]; K6V26_09425 [UBD76511.1]; K6V26_27310 [UBD74763.1]; K6V26_02480 [UBD77638.1]; K6V26_10560 [UBD76721.1]; K6V26_05395 [UBD75778.1]; K6V26_11050 [UBD76813.1]; K6V26_13525 [UBD77284.1]; K6V26_04040 [UBD75531.1]; K6V26_13520 [UBD77283.1]
PL8 (1): K6V26_11200 [UBD76843.1]
PL30 (1): K6V26_24125 [UBD74173.1]
PL33 (1): K6V26_17980 [UBD73042.1]
PL35 (3): K6V26_17065 [UBD72882.1]; K6V26_23195 [UBD74005.1]; K6V26_20585 [UBD73522.1]
PL38 (1): K6V26_05145 [UBD75731.1]
PLnc (1): K6V26_28040 [UBD74893.1]
CE4 (1): K6V26_23135 (fragment) [UBD73994.1]
CE7 (1): K6V26_28000 [UBD74886.1]
CE9 (2): K6V26_14285 (NagA) [UBD77421.1]; K6V26_14290 (NagA) [UBD77422.1]
CE11 (1): K6V26_01200 [UBD75022.1]
CE20 (2): K6V26_24855 [UBD74307.1]; K6V26_22105 [UBD73800.1]
CBM20+CBM20+GH77 (1): K6V26_00795 [UBD74951.1]
CBM32 (3): K6V26_02805 [UBD75310.1]; K6V26_21240 [UBD73644.1]; K6V26_12765 [UBD77142.1]
CBM32+GH2 (1): K6V26_25935 [UBD74511.1]
CBM48+GH13 (1): K6V26_05895 [UBD75869.1]
CBM50+CBM50 (1): K6V26_20015 [UBD73415.1]
CBM50+CBM50+CBM50 (1): K6V26_12205 [UBD77035.1]
CBM51 (3): K6V26_22910 [UBD73950.1]; K6V26_11730 [UBD76943.1]; K6V26_05175 [UBD75736.1]
CBM62 (1): K6V26_19620 [UBD73337.1]
CBM67+GH78 (5): K6V26_11610 [UBD76921.1]; K6V26_22965 [UBD73961.1]; K6V26_11085 [UBD76820.1]; K6V26_01045 [UBD74997.1]; K6V26_18130 [UBD73068.1]
CBM93+GH33 (1): K6V26_22095 [UBD73798.1]
CBMnc (4): K6V26_21845 [UBD73752.1]; K6V26_13745 [UBD77321.1]; K6V26_04810 [UBD77663.1]; K6V26_04815 [UBD75669.1]
CBMnc+GH38 (1): K6V26_18305 [UBD73101.1]